A KEGG organism pathway
Organism: Fusobacterium ulcerans (Prokaryotes > Bacteria > Fusobacteriota > Fusobacterium)
Derived from the reference map by orthology, which does not show that the pathway is active here.

## Interactions and regulation (reference wiring, genes placed by orthology)
- Key: -> activation, -| inhibition, => induced expression, =| repressed expression, --- binding, -+- dissociation, ..> indirect effect, -/- lost interaction, ... state change.
- Orthophosphate is linked to C4N20_03465 [phoR]/C4N20_09350 [phoR] (relation type not given)
- C4N20_03465 [phoR]/C4N20_09350 [phoR] -> C4N20_09355 [phoB1]/C4N20_03470 [phoB1] (phosphorylation)
- C4N20_09355 [phoB1]/C4N20_03470 [phoB1] => C4N20_06395 [ALP]
- Potassium cation -> C4N20_08605 [kdpD]
- C4N20_06890 [atoC] => C4N20_03645 [atoD]; C4N20_03640 [atoA]; C4N20_08355 [atoE]/C4N20_08880 [atoE]/C4N20_03655 [atoE]; C4N20_16090 [ACAT]/C4N20_11775 [ACAT]
- C4N20_11445 [arlS] -> C4N20_11450 [arlR] (phosphorylation)
- C4N20_02245 [yesM] -> C4N20_02240 [yesN] (phosphorylation)

## Genes
- C4N20_03465: GHKL domain-containing protein [K07636; EC 2.7.13.3]
- C4N20_09350: sensor histidine kinase [K07636; EC 2.7.13.3]
- C4N20_09355: DNA-binding response regulator [K07658]
- C4N20_03470: DNA-binding response regulator [K07658]
- C4N20_06395: alkaline phosphatase [K01077; EC 3.1.3.1]
- C4N20_03475: phosphate ABC transporter substrate-binding protein [K02040]
- C4N20_00870: DNA-binding response regulator [K07665]
- C4N20_08605: histidine kinase [K07646; EC 2.7.13.3]
- kdpA (C4N20_08580): potassium-transporting ATPase subunit A [K01546]
- kdpB (C4N20_08575): K(+)-transporting ATPase subunit B [K01547; EC 7.2.2.6]
- C4N20_08570: potassium-transporting ATPase subunit C [K01548]
- C4N20_11165: C4-dicarboxylate ABC transporter permease [K07793]
- C4N20_13380: Tat pathway signal protein [K07793]
- C4N20_09345: C4-dicarboxylate ABC transporter permease [K07793]
- C4N20_13375: tripartite tricarboxylate transporter TctB family protein [K07794]
- C4N20_11170: tripartite tricarboxylate transporter TctB family protein [K07794]
- C4N20_09340: tripartite tricarboxylate transporter TctB family protein [K07794]
- C4N20_13385: tripartite tricarboxylate transporter substrate binding protein [K07795]
- C4N20_09335: tripartite tricarboxylate transporter substrate binding protein [K07795]
- C4N20_11175: tripartite tricarboxylate transporter substrate binding protein [K07795]
- C4N20_12510: bifunctional lysylphosphatidylglycerol flippase/synthetase MprF [K14205; EC 2.3.2.3]
- C4N20_10650: sensor histidine kinase [K18345; EC 2.7.13.3]
- C4N20_03660: HAMP domain-containing protein [K18345; EC 2.7.13.3]
- C4N20_11445: sensor histidine kinase [K18940; EC 2.7.13.3]
- C4N20_11450: DNA-binding response regulator [K18941]
- citC (C4N20_02765): [citrate (pro-3S)-lyase] ligase [K01910; EC 6.2.1.22]
- citD (C4N20_08395): citrate lyase acyl carrier protein [K01646]
- citD (C4N20_01140): citrate lyase acyl carrier protein [K01646]
- C4N20_08400: citrate lyase subunit beta [K01644; EC 4.1.3.34]
- C4N20_01135: CoA ester lyase [K01644; EC 4.1.3.34]
- citF (C4N20_08405): citrate lyase subunit alpha [K01643; EC 2.8.3.10]
- citF (C4N20_01130): citrate lyase subunit alpha [K01643; EC 2.8.3.10]
- citX (C4N20_02770): citrate lyase holo-[acyl-carrier protein] synthase [K13927; EC 2.7.7.61, 2.4.2.52]
- C4N20_01110: NAD-dependent malic enzyme [K00027; EC 1.1.1.38]
- C4N20_09305: citrate:sodium symporter [K11616]
- C4N20_09310: citrate:sodium symporter [K11616]
- C4N20_01515: hybrid sensor histidine kinase/response regulator [K07678; EC 2.7.13.3]
- C4N20_04375: glutamine synthetase type III [K01915; EC 6.3.1.2]
- C4N20_06890: sigma-54-dependent Fis family transcriptional regulator [K07714]
- C4N20_03645: acetate CoA-transferase subunit alpha [K01034; EC 2.8.3.8, 2.8.3.9]
- C4N20_03640: CoA transferase subunit B [K01035; EC 2.8.3.8, 2.8.3.9]
- C4N20_08355: short-chain fatty acid transporter [K02106]
- C4N20_08880: serine--pyruvate aminotransferase [K02106]
- C4N20_03655: short-chain fatty acid transporter [K02106]
- C4N20_16090: acetyl-CoA C-acetyltransferase [K00626; EC 2.3.1.9]
- C4N20_11775: acetyl-CoA C-acetyltransferase [K00626; EC 2.3.1.9]
- rpoN (C4N20_02330): RNA polymerase sigma-54 factor [K03092]
- C4N20_04230: hypothetical protein [K11689]
- C4N20_04225: TRAP transporter large permease [K11690]
- C4N20_08845: TRAP transporter large permease [K11690]
- C4N20_15475: cyclic nucleotide-binding domain-containing protein [K10914]
- C4N20_08050: Crp/Fnr family transcriptional regulator [K10914]
- glsA (C4N20_08485): glutaminase A [K01425; EC 3.5.1.2]
- C4N20_02245: two-component sensor histidine kinase [K07718; EC 2.7.13.3]
- C4N20_02240: DNA-binding response regulator [K07720]
- C4N20_06095: hypothetical protein [K12340]
- C4N20_10660: hypothetical protein [K12340]
- C4N20_13075: TolC family protein [K12340]
- C4N20_10925: UDP-N-acetylglucosamine 2-epimerase (non-hydrolyzing) [K01791; EC 5.1.3.14]
- C4N20_10930: UDP-N-acetyl-D-mannosamine dehydrogenase [K02472; EC 1.1.1.336]

The pathway described above: Two-component system - Fusobacterium ulcerans
KEGG pathway ful02020
Class: Environmental Information Processing > Signal transduction

Two-component signal transduction systems enable bacteria to sense, respond, and adapt to changes in their environment or in their intracellular state. Each two-component system consists of a sensor protein-histidine kinase (HK) and a response regulator (RR). In the prototypical two-component pathway, the sensor HK phosphorylates its own conserved His residue in response to a signal(s) in the environment. Subsequently, the phosphoryl group of HK is transferred onto a specific Asp residue on the RR. The activated RR can then effect changes in cellular physiology, often by regulating gene expression. Two-component pathways thus often enable cells to sense and respond to stimuli by inducing changes in transcription.
